Coenzyme metabolism > FMN/FAD biosynthesis > FAD synthetase (RibF)
Daucus carota, MapMan bin assignment (PLAZA 5.0)

Identifier: 7.10.11
Parent bin: Coenzyme metabolism > FMN/FAD biosynthesis

Genes assigned to this bin (1):
- DCAR_002605
